EMBL GEMs Gilvimarinus polysaccharolyticus YN3: Lipids
Organism: Gilvimarinus polysaccharolyticus YN3
4 reactions.
The model file names no subsystems; reactions are grouped by the subsystem or pathway that their identifiers have in BiGG, VMH, KEGG or MetaCyc, so a group may be only a fragment of its pathway.

- Acetyl-CoA + Decanoyl CoA <=> 3-Oxododecanoyl-CoA + CoA in the cytosol. Acetyl CoA C acyltransferase  decanoyl CoA (EC 2.3.1.16), no gene assigned.
- Acetyl-CoA + Dodecanoyl CoA n C120CoA <=> 3-Oxotetradecanoyl-CoA + CoA in the cytosol. Acetyl CoA C acyltransferase  dodecanoyl CoA, no gene assigned.
- NAD+ + Decanoyl CoA <=> Trans-Dec-2-enoyl-CoA + H+ + NADH in the cytosol. Acyl CoA dehydrogenase  decanoyl CoA (EC 1.1.1, 1.3.99.3), no gene assigned.
- NAD+ + Dodecanoyl CoA n C120CoA <=> H+ + NADH + Trans Dodec 2 enoyl CoA in the cytosol. Acyl CoA dehydrogenase  dodecanoyl CoA, no gene assigned.